XMP biosynthesis via salvage pathway in Sporolactobacillus laevolacticus DSM 442

Class: Purine metabolism. Proteins placed by automatic annotation (unreviewed entries).

Sub-pathway: XMP from xanthine
Step 1 of 1: xanthine phosphoribosyltransferase (EC 2.4.2.22). Genes: xpt (P343_07580, V6IXF0)
  XMP + diphosphate = xanthine + 5-phospho-alpha-D-ribose 1-diphosphate [RHEA:10800]
